A KEGG organism pathway
Organism: Colletotrichum higginsianum (Eukaryotes > Fungi > Ascomycetes > Sordariomycetes)
Derived from the reference map by orthology, which does not show that the pathway is active here.

Reaction sequence 1
1) L-Glutamate => 4-Aminobutanoate. L-Glutamate <=> 4-Aminobutanoate + CO2 (R00261, EC 4.1.1.15). Catalysed by glutamate decarboxylase: CH63R_01306, CH63R_07374, CH63R_10757.
2) 4-Aminobutanoate <=> Succinate semialdehyde. 4-Aminobutanoate + 2-Oxoglutarate <=> Succinate semialdehyde + L-Glutamate (R01648, EC 2.6.1.19). Catalysed by 4-aminobutyrate aminotransferase / (S)-3-amino-2-methylpropionate transaminase: CH63R_02700, CH63R_10860.
3) Succinate semialdehyde => Succinate. Succinate semialdehyde + NAD+ + H2O <=> Succinate + NADH + H+ (R00713, EC 1.2.1.16). Catalysed by succinate-semialdehyde dehydrogenase / glutarate-semialdehyde dehydrogenase: CH63R_00131, CH63R_00280, CH63R_05646, CH63R_10859. Alternatively: Succinate semialdehyde + NADP+ + H2O <=> Succinate + NADPH + H+ (R00714, EC 1.2.1.16, 1.2.1.79). Catalysed by succinate-semialdehyde dehydrogenase / glutarate-semialdehyde dehydrogenase: CH63R_00131, CH63R_00280, CH63R_05646, CH63R_10859.

Reaction sequence 2 (genes listed for only part of it)
1) Acetyl-CoA <=> Acetoacetyl-CoA. 2 Acetyl-CoA <=> CoA + Acetoacetyl-CoA (R00238, EC 2.3.1.9). Catalysed by acetyl-CoA C-acetyltransferase: CH63R_05764.
2) Acetoacetyl-CoA + Acetyl-CoA => (S)-3-Hydroxy-3-methylglutaryl-CoA. (S)-3-Hydroxy-3-methylglutaryl-CoA + CoA <=> Acetyl-CoA + H2O + Acetoacetyl-CoA (R01978, EC 2.3.3.10). Catalysed by hydroxymethylglutaryl-CoA synthase: CH63R_06528, CH63R_14147.
3) (S)-3-Hydroxy-3-methylglutaryl-CoA => Acetoacetate + Acetyl-CoA. (S)-3-Hydroxy-3-methylglutaryl-CoA <=> Acetyl-CoA + Acetoacetate (R01360, EC 4.1.3.4). Catalysed by hydroxymethylglutaryl-CoA lyase: CH63R_05892.
4) Acetoacetate <=> (R)-3-Hydroxybutanoate. Reaction R01361. No gene is listed for this step.
5) From the product of step 3: Acetoacetate => Acetone. Reaction R01366. No gene is listed for this step.

Further reactions
* Acetoacetate <=> Acetoacetyl-CoA. Succinyl-CoA + Acetoacetate <=> Succinate + Acetoacetyl-CoA (R00410, EC 2.8.3.5). Catalysed by 3-oxoacid CoA-transferase: CH63R_01179, CH63R_06858.
* Acetoacetate => Acetoacetyl-CoA. ATP + Acetoacetate + CoA <=> AMP + Diphosphate + Acetoacetyl-CoA (R01357, EC 6.2.1.16). Catalysed by acetoacetyl-CoA synthetase: CH63R_01972, CH63R_04089.
* Propan-2-ol <=> Acetone. Propan-2-ol + NAD+ <=> Acetone + NADH + H+ (R10703, EC 1.1.1.-). Catalysed by alcohol dehydrogenase: CH63R_11155.
* Pyruvate => (S)-2-Acetolactate. (S)-2-Acetolactate + CO2 <=> 2 Pyruvate (R00226, EC 2.2.1.6). Catalysed by acetolactate synthase I/II/III large subunit: CH63R_11471; acetolactate synthase I/III small subunit: CH63R_10105.
* Crotonoyl-CoA <=> (S)-3-Hydroxybutanoyl-CoA. (S)-3-Hydroxybutanoyl-CoA <=> Crotonoyl-CoA + H2O (R03026, EC 4.2.1.17). Catalysed by enoyl-CoA hydratase: CH63R_02202, CH63R_02957.
* (S)-3-Hydroxybutanoyl-CoA <=> Acetoacetyl-CoA. (S)-3-Hydroxybutanoyl-CoA + NADP+ <=> Acetoacetyl-CoA + NADPH + H+ (R01976, EC 1.1.1.157). Catalysed by 3-hydroxybutyryl-CoA dehydrogenase: CH63R_04301.
* 2-Oxoglutarate => 2-Hydroxyglutarate. 2-Hydroxyglutarate + FAD <=> 2-Oxoglutarate + FADH2 (R03534, EC 1.1.99.2). Catalysed by 2-hydroxyglutarate dehydrogenase: CH63R_07748.

Compounds on the reference map, across all species
Pyruvate; Acetyl-CoA; L-Glutamate; 2-Oxoglutarate; Succinate; Succinyl-CoA; Fumarate; Methanol; Butanoyl-CoA; Acetoacetate; Acetone; Succinate semialdehyde; Butanoic acid; Acetoacetyl-CoA; 4-Aminobutanoate; (S)-3-Hydroxy-3-methylglutaryl-CoA; (R)-Malate; Diacetyl; (R)-Acetoin; Crotonoyl-CoA; 4-Hydroxybutanoic acid; (R)-3-Hydroxybutanoate; (S)-3-Hydroxybutanoyl-CoA; Maleic acid; Butanal; (S)-Acetoin; Propan-2-ol; Vinylacetyl-CoA; Glutaconyl-1-CoA; Butanoylphosphate; 2-Hydroxyglutarate; (R,R)-Butane-2,3-diol; (S,S)-Butane-2,3-diol; 2-Hydroxyglutaryl-CoA; (R)-3-Hydroxybutanoyl-CoA; (R)-3-((R)-3-Hydroxybutanoyloxy)butanoate; (S)-2-Acetolactate; 1-Butanol; Poly-beta-hydroxybutyrate; 3-Butynoate; 3-Butyn-1-al; 3-Butyn-1-ol; 4-Hydroxybutyryl-CoA; Methyl acetate; meso-2,3-Butanediol; Propane; Butane

This pathway is Butanoate metabolism - Colletotrichum higginsianum.
KEGG pathway chig00650
Class: Metabolism > Carbohydrate metabolism

Modules complete in this genome
* GABA (gamma-Aminobutyrate) shunt (M00027)

Related pathways
* Glycolysis / Gluconeogenesis; Citrate cycle (TCA cycle); Alanine, aspartate and glutamate metabolism; Arginine and proline metabolism; Pyruvate metabolism; Vitamin B6 metabolism
